Pathway: Base excision repair - Caulobacter inopinatus
KEGG pathway ciw03410
Organism: Caulobacter inopinatus (Prokaryotes > Bacteria > Alphaproteobacteria > Caulobacter)
Derived from the reference map by orthology, which does not show that the pathway is active here.
Only part of this genome's gene assignments is listed here.
Class: Genetic Information Processing > Replication and repair

Base excision repair (BER) is the predominant DNA damage repair pathway for the processing of small base lesions, derived from oxidation and alkylation damages. BER is normally defined as DNA repair initiated by lesion-specific DNA glycosylases and completed by either of the two sub-pathways: short-patch BER where only one nucleotide is replaced and long-patch BER where 2-13 nucleotides are replaced. Each sub-pathway of BER relies on the formation of protein complexes that assemble at the site of the DNA lesion and facilitate repair in a coordinated fashion. This process of complex formation appears to provide an increase in specificity and efficiency to the BER pathway, thereby facilitating the maintenance of genome integrity by preventing the accumulation of highly toxic repair intermediates.

Genes
- polA (ABOZ73_12090): DNA polymerase I [K02335; EC 2.7.7.7]
- mutM (ABOZ73_09875): formamidopyrimidine-DNA glycosylase [K10563; EC 3.2.2.23, 4.2.99.18]
